One subsystem of Vibrio_splendidus_S43_bc38__testmultiplegenomes_RAST_fbamodel_SEED_model (TheMEMOLab/SalmonMicrobialGenomeAtlas_SMGA), a genome-scale metabolic model of Vibrio splendidus: 6 reactions and 5 genes.
The model file names no subsystems; reactions are grouped by the subsystem or pathway that their identifiers have in BiGG, VMH, KEGG or MetaCyc, so a group may be only a fragment of its pathway.

- ATP + BIOT -> PPi + Biotinyl-5-AMP in the cytosol_0. Biotin:CoA ligase (AMP-forming) (EC 6.2.1.11, 6.3.4.10, 6.3.4.11), encoded by Vibrio_splendidus_S43_bc38__testmultiplegenomes.RAST.CDS.128.
- Biotinyl-5-AMP + Apo-[carboxylase] <-> AMP + H+ + Holo-[carboxylase] in the cytosol_0. Biotinyl-5'-AMP:apo-[carboxylase] ligase (AMP-forming) (EC 6.3.4.10, 6.3.4.11, 6.3.4.15), encoded by Vibrio_splendidus_S43_bc38__testmultiplegenomes.RAST.CDS.128.
- L-Alanine + H+ + Pimeloyl-CoA -> CoA + CO2 + 8-Amino-7-oxononanoate in the cytosol_0. 6 Carboxyhexanoyl CoA L alanine C carboxyhexanoyltransferase decarboxylating (EC 2.3.1.47), encoded by Vibrio_splendidus_S43_bc38__testmultiplegenomes.RAST.CDS.2166.
- S-Adenosyl-L-methionine + 8-Amino-7-oxononanoate <-> 7-8-Diaminononanoate + S-Adenosyl-4-methylthio-2-oxobutanoate in the cytosol_0. S-Adenosyl-L-methionine:8-amino-7-oxononanoate aminotransferase (EC 2.6.1.62), encoded by Vibrio_splendidus_S43_bc38__testmultiplegenomes.RAST.CDS.2168.
- ATP + CO2 + 7-8-Diaminononanoate -> ADP + Phosphate + 3 H+ + Dethiobiotin in the cytosol_0. 7,8-Diaminononanoate:carbon-dioxide cyclo-ligase (EC 6.3.3.3), encoded by Vibrio_splendidus_S43_bc38__testmultiplegenomes.RAST.CDS.2164.
- H2O + O-[S-(6-methoxycarbonylhexanoyl)pantetheine-4'-phosphoryl]-L-serine(1-) residue <-> Methanol + 7-Hydroxy-7-oxoheptanoyl-[acyl-carrier protein] in the cytosol_0. pimelyl acyl carrier protein methyl ester hydrolase (EC 3.1.1.85), encoded by Vibrio_splendidus_S43_bc38__testmultiplegenomes.RAST.CDS.3125.

Subsystem: Biotin metabolism